MapMan bin: RNA biosynthesis > RNA polymerase I-dependent transcription > transcription termination factor (TTF1)
Species: Oropetium thomaeum
Database: MapMan bin assignment (PLAZA 5.0)
Identifier: 15.2.6
Parent bin: RNA biosynthesis > RNA polymerase I-dependent transcription

Genes assigned to this bin (1):
- Ot_Chr7_gn38007
